Organism: Prasinoderma coloniale
Source: MapMan bin assignment (PLAZA 5.0)

Genes assigned to this bin (2):
- PRCOL_00001290
- PRCOL_00001534

MapMan bin: Redox homeostasis > thiol-based redox regulation > thioredoxin reductase activities > NADPH-dependent thioredoxin reductase
Identifier: 10.4.1.1
Parent bin: Redox homeostasis > thiol-based redox regulation > thioredoxin reductase activities
